One subsystem of 2026100.4 (emmamglass/Gardnerella_Pangenome), a genome-scale metabolic model of Gardnerella kenyensis: 67 reactions and 70 genes.
The model file names no subsystems; reactions are grouped by the subsystem or pathway that their identifiers have in BiGG, VMH, KEGG or MetaCyc, so a group may be only a fragment of its pathway.
Identifiers like gva:HMPREF0424_0941 are KEGG genes, often of other species, which seem to stand in for this genome's matching genes.

1. Deoxyadenosine 5'-Triphosphate:Dna Deoxynucleotidyltransferase (Dna-Directed), EC 2.7.7.7
   PPi → dATP  (cytosol)
   Genes: gva:HMPREF0424_0941 or hho:HydHO_0530 or gva:HMPREF0424_0044 or sti:Sthe_0940 or gva:HMPREF0424_1271 or gva:HMPREF0424_0617 or gva:HMPREF0424_0126 or gva:HMPREF0424_0468 or sphd:HY78_02190 or gva:HMPREF0424_1114

2. dATP:pyruvate 2-O-phosphotransferase, EC 2.7.1.40
   Phosphoenolpyruvate + H+ + dADP ⇌ Pyruvate + dATP  (cytosol)
   Genes: gva:HMPREF0424_0607

3. GTP:pyruvate 2-O-phosphotransferase, EC 2.7.1.40
   GDP + Phosphoenolpyruvate + H+ ⇌ Pyruvate + GTP  (cytosol)
   Genes: gva:HMPREF0424_0607

4. dATP:pyruvate O2-phosphotransferase, EC 2.7.1.40
   Phosphoenolpyruvate + H+ + dGDP ⇌ Pyruvate + dGTP  (cytosol)
   Genes: gva:HMPREF0424_0607

5. 2'-Deoxyguanosine 5'-triphosphate diphosphohydrolase, EC 3.6.1.-, 3.6.1.19
   H2O + dGTP → dGMP + PPi + 2 H+  (cytosol)
   Genes: cst:CLOST_0588 or gva:HMPREF0424_0340

6. Dgmp Phosphotransferase, EC 2.7.4.12, 2.7.4.8
   ATP + H+ + dGMP ⇌ ADP + dGDP  (cytosol)
   Genes: gva:HMPREF0424_0915

7. 2'-Deoxyguanosine 5'-diphosphate:oxidized-thioredoxin, EC 1.17.4.1
   GDP + trdrd ⇌ dGDP + H2O + trdox  (cytosol)
   Genes: gvg:HMPREF0421_21332 or gva:HMPREF0424_0177 or gvg:HMPREF0421_21333 or naa:Nps_03390 or jpo:G7058_09485

8. 2'-Deoxyadenosine 5'-diphosphate:oxidized-thioredoxin, EC 1.17.4.1
   ADP + trdrd ⇌ dADP + H2O + trdox  (cytosol)
   Genes: gvg:HMPREF0421_21332 or gva:HMPREF0424_0177 or gvg:HMPREF0421_21333 or naa:Nps_03390 or jpo:G7058_09485

9. Atp:Damp Phosphotransferase, EC 2.7.4.11, 2.7.4.3
   dAMP + ATP + H+ ⇌ ADP + dADP  (cytosol)
   Genes: gva:HMPREF0424_0272

10. 2'-Deoxyguanosine 5'-monophosphate phosphohydrolase, EC 3.1.3.5
   H2O + dGMP → Phosphate + Deoxyguanosine  (cytosol)
   Genes: bih:BIP78_1623

11. dGTP triphosphohydrolase, EC 3.1.5.1
   H2O + dGTP ⇌ Deoxyguanosine + Triphosphate + H+  (cytosol)
   Genes: gva:HMPREF0424_1051

12. Deoxyguanosine 5'-Triphosphate:Dna Deoxynucleotidyltransferase (Dna-Directed), EC 2.7.7.7
   PPi → dGTP  (cytosol)
   Genes: gva:HMPREF0424_0941 or hho:HydHO_0530 or gva:HMPREF0424_0044 or sti:Sthe_0940 or gva:HMPREF0424_1271 or gva:HMPREF0424_0617 or gva:HMPREF0424_0126 or gva:HMPREF0424_0468 or sphd:HY78_02190 or gva:HMPREF0424_1114

13. Sulfate Adenylyltransferase, EC 2.7.7.4
   APS + PPi → Sulfate + ATP  (cytosol)
   Genes: abq:ABAZ39_06030 or pmob:HG718_01310 or rpe:RPE_1761 or pcay:FRD00_13355 or bra:BRADO1063

14. Adenylylsulfate Kinase, EC 2.7.1.25
   ATP + APS ⇌ 3-phosphoadenylylsulfate + ADP + H+  (cytosol)
   Genes: abq:ABAZ39_06030 or pmob:HG718_01310 or rpe:RPE_1761 or pcay:FRD00_13355 or bra:BRADO1063

15. Adenylate Cyclase, Nucleus, EC 4.6.1.1
   ATP → cAMP + PPi + H+  (cytosol)
   Genes: aba:Acid345_2395 or rhl:LPU83_pLPU83d0820 or teh:GKE56_07695 or ter:Tery_3412 or arp:NIES39_A07050

16. Guanylate Cyclase, Nucleus, EC 4.6.1.1, 4.6.1.2
   GTP → cGMP + PPi + H+  (cytosol)
   Genes: aba:Acid345_2395 or rhl:LPU83_pLPU83d0820 or teh:GKE56_07695 or ter:Tery_3412 or arp:NIES39_A07050

17. 2'-Deoxyinosine-5'-triphosphate pyrophosphohydrolase, EC 3.6.1.-, 3.6.1.19
   dITP + H2O → dIMP + PPi + 2 H+  (cytosol)
   Genes: cst:CLOST_0588 or gva:HMPREF0424_0340

18. GTP diphosphohydrolase (diphosphate-forming), EC 3.6.1.19, 3.6.1.8
   H2O + GTP → GMP + PPi + 2 H+  (cytosol)
   Genes: cst:CLOST_0588 or gva:HMPREF0424_0340

19. Guanylate Kinase, EC 2.7.4.8
   ATP + H+ + GMP ⇌ ADP + GDP  (cytosol)
   Genes: gva:HMPREF0424_0915

20. 5'-AMP nucleotidase, EC 3.1.3.5
   H2O + GMP ⇌ Phosphate + Guanosine  (cytosol)
   Genes: bih:BIP78_1623

21. Guanosine ribohydrolase, EC 3.2.2.1
   Guanosine + H2O ⇌ Guanine + beta-D-Ribofuranose  (cytosol)
   Genes: gvg:HMPREF0421_20900 or gva:HMPREF0424_0577 or gvg:HMPREF0421_21146

22. Diphosphate 5-Phospho-Alpha-D-Ribosyltransferase, EC 2.4.2.22, 2.4.2.7, 2.4.2.8
   PRPP + Guanine → PPi + H+ + GMP  (cytosol)
   Genes: gva:HMPREF0424_0834 or gva:HMPREF0424_1133 or syf:Synpcc7942_2454 or gva:HMPREF0424_0364

23. Inosinase, EC 3.2.2.1, 3.2.2.2
   Inosine + H2O ⇌ HYXN + beta-D-Ribofuranose  (cytosol)
   Genes: gvg:HMPREF0421_20900 or gva:HMPREF0424_0577 or gvg:HMPREF0421_21146

24. Hypoxanthine Phosphoribosyltransferase, EC 2.4.2.8
   PRPP + HYXN → PPi + H+ + IMP  (cytosol)
   Genes: gva:HMPREF0424_1133

25. IMP dehydrogenase, EC 1.1.1.205
   IMP + H2O + NAD ⇌ XMP + NADH + H+  (cytosol)
   Genes: gva:HMPREF0424_0814 or gvg:HMPREF0421_20943

26. Xanthosine 5'-Phosphate Phosphohydrolase, EC 3.1.3.5
   H2O + XMP → Phosphate + Xanthosine  (cytosol)
   Genes: bih:BIP78_1623

27. RXN0-363, EC 3.2.2.1, 3.2.2.8
   Xanthosine + H2O ⇌ D-Ribose + XAN  (cytosol)
   Genes: gvg:HMPREF0421_20900 or gva:HMPREF0424_0577 or gvg:HMPREF0421_21146

28. Xmp:Pyrophosphate Phosphoribosyltransferase, EC 2.4.2.22, 2.4.2.8
   PRPP + XAN → PPi + H+ + XMP  (cytosol)
   Genes: gva:HMPREF0424_1133 or gva:HMPREF0424_0364

29. Gmp Synthetase, EC 6.3.4.1, 6.3.5.2
   ATP + NH3 + XMP → PPi + AMP + 3 H+ + GMP  (cytosol)
   Genes: gva:HMPREF0424_0626

30. GMP synthase, EC 6.3.5.2
   H2O + ATP + L-Glutamine + XMP → PPi + AMP + L-Glutamate + 3 H+ + GMP  (cytosol)
   Genes: gva:HMPREF0424_0626

31. ADENYLOSUCCINATE-SYNTHASE-RXN, EC 6.3.4.4
   GTP + L-Aspartate + IMP → Phosphate + GDP + 2 H+ + Adenylosuccinate  (cytosol)
   Genes: gva:HMPREF0424_0115

32. 6-N-(1,2-dicarboxyethyl)AMP AMP-lyase, EC 4.3.2.2
   Adenylosuccinate ⇌ AMP + Fumarate  (cytosol)
   Genes: gva:HMPREF0424_0707

33. 6-N-(1,2-Dicarboxyethyl)Amp Amp-Lyase, EC 4.3.2.2
   SAICAR ⇌ Fumarate + AICAR  (cytosol)
   Genes: gva:HMPREF0424_0707

34. 10-Formyltetrahydrofolate:5'-phosphoribosyl-5-amino-4-, EC 2.1.2.3
   10-Formyltetrahydrofolate + AICAR ⇌ FAICAR + Tetrahydrofolate  (cytosol)
   Genes: gva:HMPREF0424_0832

35. Phosphoribosylglycinamide Formyltransferase, EC 2.1.2.2
   10-Formyltetrahydrofolate + GAR ⇌ H+ + Tetrahydrofolate + N-Formyl-GAR  (cytosol)
   Genes: gva:HMPREF0424_1029

36. Phosphoribosylformylglycinamidine Synthase, EC 6.3.5.3
   H2O + ATP + L-Glutamine + N-Formyl-GAR → 5'-Phosphoribosylformylglycinamidine + ADP + Phosphate + L-Glutamate + H+  (cytosol)
   Genes: gva:HMPREF0424_1031

37. Phosphoribosylformylglycinamidine Cyclo-Ligase, EC 6.3.3.1
   ATP + 5'-Phosphoribosylformylglycinamidine ⇌ ADP + Phosphate + H+ + AIR  (cytosol)
   Genes: gva:HMPREF0424_1033

38. 5-Amino-1-(5-Phospho-D-Ribosyl)Imidazole:Carbon-Dioxide Ligase (Adp-Forming), EC 6.3.4.18
   AIR + ATP + H2CO3 → 5-phosphoribosyl-5-carboxyaminoimidazole + ADP + Phosphate + 2 H+  (cytosol)
   Genes: gva:HMPREF0424_1039

39. IMP 1,2-hydrolase (decyclizing), EC 2.1.2.3, 3.5.4.10
   FAICAR → H2O + IMP  (cytosol)
   Genes: gva:HMPREF0424_0832

40. 5'-AMP nucleotidase, EC 3.1.3.5, 3.1.3.99
   H2O + IMP ⇌ Phosphate + Inosine  (cytosol)
   Genes: bih:BIP78_1623

41. N-Ribosyladenine Ribohydrolase, EC 3.2.2.1, 3.2.2.7
   Adenosine + H2O ⇌ Adenine + beta-D-Ribofuranose  (cytosol)
   Genes: gvg:HMPREF0421_20900 or gva:HMPREF0424_0577 or gvg:HMPREF0421_21146

42. ADENPRIBOSYLTRAN-RXN, EC 2.4.2.7, 2.4.2.8
   PRPP + Adenine → PPi + AMP + H+  (cytosol)
   Genes: gva:HMPREF0424_0834 or gva:HMPREF0424_1133 or syf:Synpcc7942_2454

43. Amp Phosphoribohydrolase, EC 3.2.2.4
   H2O + AMP ⇌ alpha-D-Ribose 5-phosphate + Adenine  (cytosol)
   Genes: xpo:XPG1_2741

44. Inosine 5'-triphosphate pyrophosphohydrolase, EC 3.6.1.-, 3.6.1.19, 3.6.1.8
   ITP + H2O → PPi + 2 H+ + IMP  (cytosol)
   Genes: cst:CLOST_0588 or gva:HMPREF0424_0340

45. Gtp Diphosphokinase, EC 2.7.6.5
   ATP + GTP ⇌ AMP + 2 H+ + Guanosine 5'-triphosphate,3'-diphosphate  (cytosol)
   Genes: gva:HMPREF0424_0704 or gva:HMPREF0424_1091 or gvh:HMPREF9231_0300

46. Guanosine-5'-Triphosphate,3'-Diphosphate Pyrophosphatase, EC 3.6.1.11, 3.6.1.40
   Guanosine 5'-triphosphate,3'-diphosphate + H2O → Guanosine 3',5'-bis(diphosphate) + Phosphate + H+  (cytosol)
   Genes: gva:HMPREF0424_0667

47. Guanosine-3',5'-bis(diphosphate) 3'-pyrophosphohydrolase, EC 3.1.7.2
   H2O + Guanosine 3',5'-bis(diphosphate) → GDP + PPi  (cytosol)
   Genes: gva:HMPREF0424_0704

48. Glutamine Ribosylpyrophosphate 5-Phosphate Amidotransferase, EC 2.4.2.14
   PRPP + H2O + L-Glutamine → PPi + L-Glutamate + H+ + 5-Phosphoribosylamine  (cytosol)
   Genes: gva:HMPREF0424_1032

49. Phosphoribosylglycinamide Synthetase, EC 6.3.4.13
   Glycine + 5-Phosphoribosylamine + ATP → GAR + ADP + Phosphate + H+  (cytosol)
   Genes: gva:HMPREF0424_1034

50. 5-carboxyamino-1-(5-phospho-D-ribosyl)imidazole carboxymutase, EC 5.4.99.18
   5'-Phosphoribosyl-4-carboxy-5-aminoimidazole → 5-phosphoribosyl-5-carboxyaminoimidazole + H+  (cytosol)
   Genes: gva:HMPREF0424_1038

51. APS:ATP adenylyltransferase, EC 2.7.7.53
   ATP + APS → AppppA + Sulfate + H+  (cytosol)
   Genes: cef:CE0265

52. P1,P4-Bis(5'-Adenosyl)-Tetraphosphate Adenylohydrolase, EC 3.6.1.17, 3.6.1.61
   H2O + AppppA ⇌ ATP + AMP + H+  (cytosol)
   Genes: tth:TT_C1859 or pas:Pars_2202

53. ADP:ATP adenylyltransferase, EC 2.7.7.53
   ATP + ADP → Phosphate + H+ + AppppA  (cytosol)
   Genes: cef:CE0265

54. 1-(5'-Phosphoribosyl)-5-Amino-4-Imidazolecarboxamide:Pyrophosphate Phosphoribosyltransferase, EC 2.4.2.7
   5-Amino-4-imidazolecarboxyamide + PRPP → AICAR + PPi + H+  (cytosol)
   Genes: gva:HMPREF0424_0834 or syf:Synpcc7942_2454

55. P1,P4-Bis(5'-nucleosyl)-tetraphosphate nucleotidohydrolase, EC 3.6.1.17
   XppppX + H2O → H+ + XMP + XTP  (cytosol)
   Genes: tth:TT_C1859 or pas:Pars_2202

56. XTP pyrophosphohydrolase, EC 3.6.1.-, 3.6.1.19, 3.6.1.66
   XTP + H2O → PPi + 2 H+ + XMP  (cytosol)
   Genes: cst:CLOST_0588 or gva:HMPREF0424_0340

57. Bis(5'-Nucleosyl)-Tetraphosphatase (Asymmetrical), EC 3.6.1.17
   GppppG + H2O → GTP + H+ + GMP  (cytosol)
   Genes: tth:TT_C1859 or pas:Pars_2202

58. AMP polynucleotidylexotransferase, EC 2.7.7.19, 2.7.7.48, 2.7.7.6
   PPi → ATP  (cytosol)
   Genes: gva:HMPREF0424_1168 or gva:HMPREF0424_0914 or gva:HMPREF0424_0277 or gva:HMPREF0424_1169

59. Gtp:Rna Guanylyltransferase (Dna-Directed), EC 2.7.7.48, 2.7.7.6
   PPi → GTP  (cytosol)
   Genes: gva:HMPREF0424_1168 or gva:HMPREF0424_0914 or gva:HMPREF0424_0277 or gva:HMPREF0424_1169

60. 3.6.4.9-RXN, EC 3.6.1.15, 3.6.1.3, 3.6.1.5
   H2O + ATP → ADP + Phosphate + H+  (cytosol)
   Genes: cki:Calkr_2296 or saf:SULAZ_1426 or sta:STHERM_c14920 or opr:Ocepr_0567

61. Adenylokinase, EC 2.7.4.3
   ATP + AMP + H+ ⇌ 2 ADP  (cytosol)
   Genes: gva:HMPREF0424_0272

62. Polyribonucleotide:Phosphate Guanylyltransferase, EC 2.7.7.8
   Phosphate → GDP  (cytosol)
   Genes: gva:HMPREF0424_0213

63. Polyribonucleotide:Phosphate Adenylyltransferase, EC 2.7.7.8
   Phosphate → ADP  (cytosol)
   Genes: gva:HMPREF0424_0213

64. 5'-Nucleotidase, EC 3.1.3.5
   H2O + AMP → Phosphate + Adenosine  (cytosol)
   Genes: bih:BIP78_1623

65. Phosphoribosylaminoimidazole-Succinocarboxamide Synthetase, EC 6.3.2.6
   ATP + L-Aspartate + 5'-Phosphoribosyl-4-carboxy-5-aminoimidazole → ADP + Phosphate + 2 H+ + SAICAR  (cytosol)
   Genes: gva:HMPREF0424_1030

66. 2'-Deoxyadenosine 5'-monophosphate phosphohydrolase, EC 3.1.3.5
   H2O + dAMP → Deoxyadenosine + Phosphate  (cytosol)
   Genes: bih:BIP78_1623

67. ATP:deoxyadenosine 5'-phosphotransferase, EC 2.7.1.76
   ATP + Deoxyadenosine ⇌ ADP + H+ + dAMP  (cytosol)

Genes: gva:HMPREF0424_0814, gvg:HMPREF0421_20943, gva:HMPREF0424_0707, gva:HMPREF0424_0941, hho:HydHO_0530, gva:HMPREF0424_0044, sti:Sthe_0940, gva:HMPREF0424_1271, gva:HMPREF0424_0617, gva:HMPREF0424_0126, gva:HMPREF0424_0468, sphd:HY78_02190, gva:HMPREF0424_1114, gva:HMPREF0424_1034, abq:ABAZ39_06030, pmob:HG718_01310, rpe:RPE_1761, pcay:FRD00_13355, bra:BRADO1063, aba:Acid345_2395, rhl:LPU83_pLPU83d0820, teh:GKE56_07695, ter:Tery_3412, arp:NIES39_A07050, cst:CLOST_0588, gva:HMPREF0424_0340, gva:HMPREF0424_0667, gvg:HMPREF0421_20900, gva:HMPREF0424_0577, gvg:HMPREF0421_21146, gva:HMPREF0424_0704, gva:HMPREF0424_1091, gvh:HMPREF9231_0300, gva:HMPREF0424_1051, gva:HMPREF0424_1032, gvg:HMPREF0421_21332, gva:HMPREF0424_0177, gvg:HMPREF0421_21333, naa:Nps_03390, jpo:G7058_09485, gva:HMPREF0424_1029, gva:HMPREF0424_1038, gva:HMPREF0424_1031, cef:CE0265, gva:HMPREF0424_0834, gva:HMPREF0424_1133, syf:Synpcc7942_2454, gva:HMPREF0424_0364, tth:TT_C1859, pas:Pars_2202, gva:HMPREF0424_1168, gva:HMPREF0424_0914, gva:HMPREF0424_0277, gva:HMPREF0424_1169, gva:HMPREF0424_0607, cki:Calkr_2296, saf:SULAZ_1426, sta:STHERM_c14920, opr:Ocepr_0567, gva:HMPREF0424_0272, gva:HMPREF0424_1039, gva:HMPREF0424_0915, gva:HMPREF0424_0213, gva:HMPREF0424_0832, gva:HMPREF0424_0115, bih:BIP78_1623, gva:HMPREF0424_1033, gva:HMPREF0424_0626, xpo:XPG1_2741, gva:HMPREF0424_1030

Subsystem: Purine metabolism